Polypeptide chain elongation in Bifidobacterium moukalabense DSM 27321

Class: Protein biosynthesis. Proteins placed by automatic annotation (unreviewed entries).

Other members. Genes: efp (BMOU_1982, W4N9E8)
